MapMan bin: Cell cycle organisation > mitosis and meiosis > meiotic recombination > DNA strand exchange > RPA presynaptic filament assembly factor complex > component RPA3
Species: Schrenkiella parvula
Database: MapMan bin assignment (PLAZA 5.0)
Identifier: 13.3.5.4.4.3
Parent bin: Cell cycle organisation > mitosis and meiosis > meiotic recombination > DNA strand exchange > RPA presynaptic filament assembly factor complex

Genes assigned to this bin (2):
- Sp5g09660
- Sp7g15440
